XMP biosynthesis via salvage pathway in Methylobacterium aquaticum

Class: Purine metabolism. Proteins placed by automatic annotation (unreviewed entries).

Sub-pathway: XMP from xanthine
Step 1 of 1: xanthine phosphoribosyltransferase (EC 2.4.2.22); hypoxanthine phosphoribosyltransferase (EC 2.4.2.8). Genes: apt (Maq22A_1p32850, A0A0C6FTK1), gpt (VP06_02380, A0A0J6T478)
  XMP + diphosphate = xanthine + 5-phospho-alpha-D-ribose 1-diphosphate [RHEA:10800]
  GMP + diphosphate = guanine + 5-phospho-alpha-D-ribose 1-diphosphate [RHEA:25424]
  IMP + diphosphate = hypoxanthine + 5-phospho-alpha-D-ribose 1-diphosphate [RHEA:17973]
